Pathway: Sulfur metabolism - Acidovorax radicis
KEGG pathway arad00920
Organism: Acidovorax radicis (Prokaryotes > Bacteria > Betaproteobacteria > Acidovorax)
Projected from a reference pathway through KEGG orthologs, so not all of it need apply to this organism.
Class: Metabolism > Energy metabolism

[Cysteine biosynthesis, serine => cysteine (module M00021, complete in this genome)]
Step 1: L-Serine => O-Acetyl-L-serine. L-Serine + Acetyl-CoA <=> O-Acetyl-L-serine + CoA (R00586, EC 2.3.1.30). Catalysed by serine O-acetyltransferase: cysE (KI609_16465).
Step 2: O-Acetyl-L-serine + Hydrogen sulfide => L-Cysteine. O-Acetyl-L-serine + Hydrogen sulfide <=> L-Cysteine + Acetate (R00897, EC 2.5.1.47). Catalysed by cysteine synthase: cysK (KI609_03735).

[Assimilatory sulfate reduction, sulfate => H2S (module M00176, partly present)]
Step 1: Sulfate <=> Adenylyl sulfate. ATP + Sulfate <=> Diphosphate + Adenylyl sulfate (R00529, EC 2.7.7.4). Catalysed by sulfate adenylyltransferase subunit 1: KI609_13745; sulfate adenylyltransferase subunit 2: cysD (KI609_13740).
Step 2: Adenylyl sulfate => 3'-Phosphoadenylyl sulfate. Reaction R00509. No gene is listed for this step.
Step 3: 3'-Phosphoadenylyl sulfate => Sulfite. Thioredoxin + 3'-Phosphoadenylyl sulfate <=> Thioredoxin disulfide + Sulfite + Adenosine 3',5'-bisphosphate (R02021, EC 1.8.4.8). Catalysed by phosphoadenosine phosphosulfate reductase: KI609_13735.
Step 4: Sulfite <=> Hydrogen sulfide. Hydrogen sulfide + 3 NADP+ + 3 H2O <=> Sulfite + 3 NADPH + 3 H+ (R00858, EC 1.8.1.2). Catalysed by sulfite reductase (NADPH) flavoprotein alpha-component: KI609_12265; sulfite reductase (NADPH) hemoprotein beta-component: KI609_13725.

[Dimethylsulfoniopropionate (DMSP) degradation, demethylation pathway, DMSP => methanethiol (module M00990, partly present)]
Step 1: S,S-Dimethyl-beta-propiothetin => 3-(Methylthio)propanoate. Reaction R10333. No gene is listed for this step.
Step 2: 3-(Methylthio)propanoate => 3-(Methylthio)propanoyl-CoA. ATP + 3-(Methylthio)propanoate + CoA <=> AMP + Diphosphate + 3-(Methylthio)propanoyl-CoA (R10820, EC 6.2.1.44). Catalysed by 3-(methylthio)propionyl---CoA ligase: KI609_08370, KI609_11005, KI609_22625.
Step 3: 3-(Methylthio)propanoyl-CoA => 3-(Methylthio)acryloyl-CoA. 3-(Methylthio)propanoyl-CoA + Acceptor <=> 3-(Methylthio)acryloyl-CoA + Reduced acceptor (R11130, EC 1.3.99.41). Catalysed by 3-(methylsulfanyl)propanoyl-CoA dehydrogenase: KI609_03455, KI609_16140.
Step 4: 3-(Methylthio)acryloyl-CoA => Methanethiol + Acetaldehyde. 3-(Methylthio)acryloyl-CoA + 2 H2O <=> Acetaldehyde + Methanethiol + CoA + CO2 (R10936, EC 4.2.1.155). Catalysed by (methylthio)acryloyl-CoA hydratase: KI609_01255.

[Further reactions]
- Hydrogen sulfide => Polysulfide. n Hydrogen sulfide + n Quinone <=> Polysulfide + n Hydroquinone (R10152, EC 1.8.5.4). Catalysed by sulfide:quinone oxidoreductase: KI609_11870.
- Thiosulfate => Sulfite. Thiosulfate + Cyanide ion <=> Sulfite + Thiocyanate (R01931, EC 2.8.1.1). Catalysed by thiosulfate/3-mercaptopyruvate sulfurtransferase: KI609_16995; thiosulfate sulfurtransferase: KI609_11855.
- L-Homoserine => O-Succinyl-L-homoserine. Succinyl-CoA + L-Homoserine <=> CoA + O-Succinyl-L-homoserine (R01777, EC 2.3.1.46). Catalysed by homoserine O-acetyltransferase/O-succinyltransferase: KI609_22715.
- Alkanesulfonate => Sulfite. Alkanesulfonate + Reduced FMN + Oxygen <=> Aldehyde + FMN + Sulfite + H2O (R07210, EC 1.14.14.5). Catalysed by FMN reductase: ssuE (KI609_13695); alkanesulfonate monooxygenase: ssuD (KI609_13680).
- Methanesulfonic acid => Sulfite. Methanesulfonic acid + Reduced FMN + Oxygen <=> FMN + Sulfite + H2O + Formaldehyde (R10206, EC 1.14.14.34, 1.14.14.5). Catalysed by FMN reductase: ssuE; alkanesulfonate monooxygenase: ssuD.

[Other genes on the map]
- KI609_13370: sulfate ABC transporter substrate-binding protein [K02048]
- KI609_13700: sulfate ABC transporter substrate-binding protein [K23163]
- cysT (KI609_13365): sulfate ABC transporter permease subunit CysT [K02046]
- cysW (KI609_13360): sulfate ABC transporter permease subunit CysW [K02047]
- KI609_13355: sulfate ABC transporter ATP-binding protein [K02045; EC 7.3.2.3]
- KI609_13690: sulfonate ABC transporter substrate-binding protein [K15553]
- KI609_14350: ABC transporter substrate-binding protein [K15553]
- ssuC (KI609_13670): aliphatic sulfonate ABC transporter permease SsuC [K15554]
- KI609_13665: ATP-binding cassette domain-containing protein [K15555; EC 7.6.2.14]

[Modules complete in this genome]
- Cysteine biosynthesis, serine => cysteine (M00021)
